N-acetylneuraminate degradation in Marinomonas arctica

Class: Amino-sugar metabolism. Proteins placed by automatic annotation (unreviewed entries).

Sub-pathway: D-fructose 6-phosphate from N-acetylneuraminate
Step 5 of 5: glucosamine-6-phosphate deaminase (EC 3.5.99.6). Genes: nagB (IBG28_13400, A0A7H1J2I8)
  alpha-D-glucosamine 6-phosphate + H2O = beta-D-fructose 6-phosphate + NH4(+) [RHEA:12172]
